# Phytohormone action > auxin > perception and signal transduction

Organism: Malus domestica
Source: MapMan bin assignment (PLAZA 5.0)

Phytohormone action > auxin > perception and signal transduction > substrate adaptor of SCF ubiquitin ligase (TIR1/AFB) (8):
MD05G1325800 MD11G1299000 MD15G1380700 MD10G1303700 MD17G1009000 MD08G1192000 MD09G1005000 MD03G1276700

Phytohormone action > auxin > perception and signal transduction > transcriptional repressor (IAA/AUX) (41):
MD00G1016500, MD01G1045800, MD02G1027600, MD02G1042400, MD02G1057200, MD02G1061900, MD04G1225000, MD04G1225100, MD05G1188800, MD05G1205800, MD05G1205900, MD08G1111200, MD08G1151300, MD08G1207300, MD09G1202300, MD09G1208000, MD09G1216100, MD10G1176400, MD10G1192900, MD10G1193000, MD10G1312300, MD12G1241700, MD12G1241800, MD13G1035200, MD13G1137000,
MD13G1204700, MD13G1205000, MD13G1222200, MD13G1253600, MD15G1090600, MD15G1169100, MD15G1191800, MD15G1391700, MD16G1132500, MD16G1206500, MD16G1206700, MD16G1227100, MD17G1183500, MD17G1189100, MD17G1198100, MD17G1198300

Phytohormone action > auxin > perception and signal transduction > transcriptional co-repressor (TPL/TPR) (12):
MD07G1306300 MD13G1162100 MD02G1027700 MD15G1169300 MD15G1129100 MD12G1209900 MD01G1234100 MD11G1043800 MD17G1217100 MD16G1161900 MD09G1222700 MD04G1197000

Phytohormone action > auxin > perception and signal transduction > signal mediator (ARF7/ARF19) (4):
MD02G1096700, MD16G1239300, MD13G1234500, MD15G1221400

Identifier: 11.2.2
Parent bin: Phytohormone action > auxin
Child terms with annotated genes: Phytohormone action > auxin > perception and signal transduction > substrate adaptor of SCF ubiquitin ligase (TIR1/AFB) (8); Phytohormone action > auxin > perception and signal transduction > transcriptional repressor (IAA/AUX) (41); Phytohormone action > auxin > perception and signal transduction > transcriptional co-repressor (TPL/TPR) (12); Phytohormone action > auxin > perception and signal transduction > signal mediator (ARF7/ARF19) (4)
